A KEGG organism pathway
Organism: Oscillatoria nigro-viridis (Prokaryotes > Bacteria > Cyanobacteriota > Phormidium)
Genes are placed on KEGG's reference pathway by orthology. The organism may not use every step.

Reactions:
* Glucosylceramide => N-Acylsphingosine. Glucosylceramide + H2O <=> D-Glucose + N-Acylsphingosine (R01498, EC 3.2.1.45). Catalysed by non-lysosomal glucosylceramidase: Osc7112_2098.
* Lactosylceramide => Glucosylceramide. Lactosylceramide + H2O <=> Glucosylceramide + D-Galactose (R03355, EC 3.2.1.23). Catalysed by beta-galactosidase: Osc7112_5881.
* D-Glucosylsphingosine => Sphingosine. D-Glucosylsphingosine + H2O <=> D-Glucose + Sphingosine (R13178, EC 3.2.1.45). Catalysed by non-lysosomal glucosylceramidase: Osc7112_2098.

The pathway described above: Sphingolipid metabolism - Oscillatoria nigro-viridis
KEGG pathway oni00600
Class: Metabolism > Lipid metabolism
